# beta-Alanine metabolism - Petaurus breviceps papuanus (sugar glider)
KEGG pathway pbrv00410
Organism: Petaurus breviceps papuanus (sugar glider) (Eukaryotes > Animals > Mammals > other Metatheria)
Derived from the reference map by orthology, which does not show that the pathway is active here.
Class: Metabolism > Metabolism of other amino acids

[Pyrimidine degradation, uracil => beta-alanine, thymine => 3-aminoisobutanoate (module M00046, complete in this genome)]
Step 1: Uracil <=> 5,6-Dihydrouracil. 5,6-Dihydrouracil + NADP+ <=> Uracil + NADPH + H+ (R00978, EC 1.3.1.2). Catalysed by dihydropyrimidine dehydrogenase (NADP+): DPYD (138142340).
Step 2: 5,6-Dihydrouracil <=> 3-Ureidopropionate. 5,6-Dihydrouracil + H2O <=> 3-Ureidopropionate (R02269, EC 3.5.2.2). Catalysed by dihydropyrimidinase: DPYS (138155671).
Step 3: 3-Ureidopropionate <=> beta-Alanine. 3-Ureidopropionate + H2O <=> beta-Alanine + CO2 + Ammonia (R00905, EC 3.5.1.6). Catalysed by beta-ureidopropionase: UPB1 (138167737).
Step 4: New starting compound: Thymine => (R)-5,6-Dihydrothymine. (R)-5,6-Dihydrothymine + NADP+ <=> Thymine + NADPH + H+ (R01415, EC 1.3.1.2). Catalysed by dihydropyrimidine dehydrogenase (NADP+): DPYD.
Step 5: (R)-5,6-Dihydrothymine => (R)-3-Ureidoisobutyrate. (R)-5,6-Dihydrothymine + H2O <=> (R)-3-Ureidoisobutyrate (R03055, EC 3.5.2.2). Catalysed by dihydropyrimidinase: DPYS.
Step 6: (R)-3-Ureidoisobutyrate => (R)-3-Amino-2-methylpropanoate. (R)-3-Ureidoisobutyrate + H2O <=> (R)-3-Amino-2-methylpropanoate + CO2 + Ammonia (R04666, EC 3.5.1.6). Catalysed by beta-ureidopropionase: UPB1.

[Malonate semialdehyde pathway, propanoyl-CoA => acetyl-CoA (module M00013, partly present)]
Step 1: Propanoyl-CoA <=> Propenoyl-CoA. Electron-transferring flavoprotein + Propanoyl-CoA <=> Reduced electron-transferring flavoprotein + Propenoyl-CoA (R04432, EC 1.3.8.1). Catalysed by butyryl-CoA dehydrogenase: ACADS (138156509). Alternatively: Propanoyl-CoA + Oxygen <=> Propenoyl-CoA + Hydrogen peroxide (R12356, EC 1.3.3.6). Catalysed by acyl-CoA oxidase: ACOX3 (138147983), ACOX1 (138152494).
Step 2: Propenoyl-CoA <=> 3-Hydroxypropionyl-CoA. 3-Hydroxypropionyl-CoA <=> Propenoyl-CoA + H2O (R03045, EC 4.2.1.17). Catalysed by enoyl-CoA hydratase: ECHS1 (138148525); enoyl-CoA hydratase / 3-hydroxyacyl-CoA dehydrogenase / 3,2-trans-enoyl-CoA isomerase: EHHADH (138162310); enoyl-CoA hydratase / long-chain 3-hydroxyacyl-CoA dehydrogenase: HADHA (138149109), 138151200.
Step 3: 3-Hydroxypropionyl-CoA <=> 3-Hydroxypropanoate. 3-Hydroxypropanoate + CoA <=> 3-Hydroxypropionyl-CoA + H2O (R03158, EC 3.1.2.4). Catalysed by 3-hydroxyisobutyryl-CoA hydrolase: HIBCH (138147620).
Step 4: 3-Hydroxypropanoate <=> 3-Oxopropanoate. Reaction R01608. No gene is listed for this step.
Step 5: 3-Oxopropanoate => Acetyl-CoA. 3-Oxopropanoate + CoA + NAD+ <=> Acetyl-CoA + CO2 + NADH + H+ (R00705, EC 1.2.1.18, 1.2.1.27). Catalysed by malonate-semialdehyde dehydrogenase (acetylating) / methylmalonate-semialdehyde dehydrogenase: ALDH6A1 (138164395). Alternatively: 3-Oxopropanoate + CoA + NADP+ <=> Acetyl-CoA + CO2 + NADPH + H+ (R00706, EC 1.2.1.18). Catalysed by malonate-semialdehyde dehydrogenase (acetylating) / methylmalonate-semialdehyde dehydrogenase: ALDH6A1.

[Further reactions]
beta-Alanine <=> 3-Oxopropanoate. beta-Alanine + 2-Oxoglutarate <=> 3-Oxopropanoate + L-Glutamate (R00908, EC 2.6.1.19). Catalysed by 4-aminobutyrate aminotransferase / (S)-3-amino-2-methylpropionate transaminase: ABAT (138159268).
beta-Alanine <=> beta-Alanyl-L-lysine. ATP + L-Lysine + beta-Alanine <=> ADP + Orthophosphate + beta-Alanyl-L-lysine (R00910, EC 6.3.2.11). Catalysed by carnosine synthase: CARNS1 (138161641).
beta-Alanine => beta-Alanyl-L-arginine. ATP + L-Arginine + beta-Alanine <=> ADP + Orthophosphate + beta-Alanyl-L-arginine (R00912, EC 6.3.2.11). Catalysed by carnosine synthase: CARNS1.
beta-Alanine => Carnosine. ATP + L-Histidine + beta-Alanine <=> ADP + Orthophosphate + Carnosine (R01164, EC 6.3.2.11). Catalysed by carnosine synthase: CARNS1.
Carnosine => beta-Alanine + L-Histidine. Carnosine + H2O <=> beta-Alanine + L-Histidine (R01166, EC 3.4.13.18, 3.4.13.20). Catalysed by beta-Ala-His dipeptidase: CNDP1 (138166508); cytosolic nonspecific dipeptidase: CNDP2 (138166507).
beta-Alanine => beta-Alanyl-N(pi)-methyl-L-histidine. ATP + N(pi)-Methyl-L-histidine + beta-Alanine <=> ADP + Orthophosphate + beta-Alanyl-N(pi)-methyl-L-histidine (R03286, EC 6.3.2.11). Catalysed by carnosine synthase: CARNS1.
beta-Alanyl-N(pi)-methyl-L-histidine => beta-Alanine. beta-Alanyl-N(pi)-methyl-L-histidine + H2O <=> beta-Alanine + N(pi)-Methyl-L-histidine (R03288, EC 3.4.13.20). Catalysed by beta-Ala-His dipeptidase: CNDP1.
L-Aspartate => beta-Alanine. L-Aspartate <=> beta-Alanine + CO2 (R00489, EC 4.1.1.11, 4.1.1.15). Catalysed by glutamate decarboxylase: GAD1 (138155430), GAD2 (138159953), 138171308; sulfinoalanine decarboxylase / aspartate 1-decarboxylase: GADL1 (138161714).
Malonyl-CoA => Acetyl-CoA. Malonyl-CoA <=> Acetyl-CoA + CO2 (R00233, EC 4.1.1.9). Catalysed by malonyl-CoA decarboxylase: MLYCD (138149221).
3-Aminopropanal => beta-Alanine. 3-Aminopropanal + NAD+ + H2O <=> beta-Alanine + NADH + H+ (R00904, EC 1.2.1.3, 1.2.1.5). Catalysed by aldehyde dehydrogenase (NAD+): ALDH2 (138156549), ALDH1B1 (138159168), ALDH3A2 (138162443), ALDH16A1 (138173336); aldehyde dehydrogenase (NAD(P)+): 138144929, ALDH3B1 (138144931); aldehyde dehydrogenase family 9 member A1: ALDH9A1 (138166217); aldehyde dehydrogenase family 7 member A1: ALDH7A1 (138161340).
4-Aminobutyraldehyde => 4-Aminobutanoate. 4-Aminobutyraldehyde + NAD+ + H2O <=> 4-Aminobutanoate + NADH + H+ (R02549, EC 1.2.1.3). Catalysed by aldehyde dehydrogenase (NAD+): ALDH2, ALDH1B1, ALDH3A2, ALDH16A1; aldehyde dehydrogenase family 9 member A1: ALDH9A1; aldehyde dehydrogenase family 7 member A1: ALDH7A1.
1,3-Diaminopropane => 3-Aminopropanal. 1,3-Diaminopropane + Oxygen + H2O <=> 3-Aminopropanal + Ammonia + Hydrogen peroxide (R03139, EC 1.4.3.21). Catalysed by primary-amine oxidase: 138145931, AOC2 (138145933).

[Modules complete in this genome]
Pyrimidine degradation, uracil => beta-alanine, thymine => 3-aminoisobutanoate (M00046)
